Organism: Manihot esculenta
Source: MapMan bin assignment (MapMan store resource 540)

Biosynthesis (1):
LOC110630691

Perception and signal transduction (3):
LOC110603600, LOC110599699, LOC110604101

Conjugation and degradation (4):
LOC110610157, LOC110614446, LOC110614541, LOC110618815

Transport (3):
- LOC110613165 (protein DETOXIFICATION 46, chloroplastic)
- LOC110626258 (protein DETOXIFICATION 46, chloroplastic)
- manes.11g091900

MapMan bin: Phytohormone action > salicylic acid
Identifier: 11.8
Parent bin: Phytohormone action
Child terms with annotated genes: Phytohormone action > salicylic acid > biosynthesis (1); Phytohormone action > salicylic acid > perception and signal transduction (3); Phytohormone action > salicylic acid > conjugation and degradation (4); Phytohormone action > salicylic acid > transport (3)
